MapMan bin: Protein translocation > peroxisome > importomer translocation system > cargo-receptor docking complex > component Pex13
Species: Oryza sativa Japonica Group
Database: MapMan bin assignment (MapMan store resource 541)
Identifier: 23.4.1.2.1
Parent bin: Protein translocation > peroxisome > importomer translocation system > cargo-receptor docking complex

Genes assigned to this bin (2):
- LOC4334349 (peroxisomal (S)-2-hydroxy-acid oxidase GLO1-like)
- LOC4342419 (peroxisomal membrane protein 13)
